Organism: Solirubrobacter pauli. Proteins placed by automatic annotation (unreviewed entries).

Sub-pathway: cob(II)yrinate a,c-diamide from precorrin-2 (aerobic route)
Step 9 of 10: hydrogenobyrinic acid a,c-diamide synthase (glutamine-hydrolyzing) (EC 6.3.5.9). Genes: cobB (C8N24_4256, A0A660KX60)
  hydrogenobyrinate + 2 L-glutamine + 2 ATP + 2 H2O = hydrogenobyrinate a,c-diamide + 2 L-glutamate + 2 ADP + 2 phosphate + 2 H(+) [RHEA:12544]

Sub-pathway: adenosylcobalamin from cob(II)yrinate a,c-diamide
Step 2 of 7: corrinoid adenosyltransferase (EC 2.5.1.17). Genes: C8N24_6127 (A0A660L3T0)
  2 cob(II)yrinate a,c diamide + reduced [electron-transfer flavoprotein] + 2 ATP = 2 adenosylcob(III)yrinate a,c-diamide + 2 triphosphate + oxidized [electron-transfer flavoprotein] + 3 H(+) [RHEA:11528]
  2 cob(II)alamin + reduced [electron-transfer flavoprotein] + 2 ATP = 2 adenosylcob(III)alamin + 2 triphosphate + oxidized [electron-transfer flavoprotein] + 3 H(+) [RHEA:28671]
Step 5 of 7: adenosylcobinamide-phosphate guanylyltransferase (EC 2.7.7.62); adenosylcobinamide kinase (EC 2.7.1.156). Genes: C8N24_4245 (A0A660KYT4)
  adenosylcob(III)inamide phosphate + GTP + H(+) = adenosylcob(III)inamide-GDP + diphosphate [RHEA:22712]
  adenosylcob(III)inamide + ATP = adenosylcob(III)inamide phosphate + ADP + H(+) [RHEA:15769]
  adenosylcob(III)inamide + GTP = adenosylcob(III)inamide phosphate + GDP + H(+) [RHEA:15765]
Step 7 of 7: adenosylcobinamide-GDP ribazoletransferase (EC 2.7.8.26). Genes: cobS (C8N24_4243, A0A660L2Q4)
  alpha-ribazole + adenosylcob(III)inamide-GDP = adenosylcob(III)alamin + GMP + H(+) [RHEA:16049]
  alpha-ribazole 5'-phosphate + adenosylcob(III)inamide-GDP = adenosylcob(III)alamin 5'-phosphate + GMP + H(+) [RHEA:23560]

Not placed at a step:
Other members. Genes: cobD (C8N24_4261, A0A660KX00), C8N24_4246 (A0A660KX52), C8N24_4248 (A0A660KYK3), C8N24_4255 (A0A660KYU5), C8N24_4239 (A0A660KZY2), C8N24_4249 (A0A660KZZ3), C8N24_4252 (A0A660L011), cobQ (C8N24_4260, A0A660L409)

Pathway: adenosylcobalamin biosynthesis (cofactor biosynthesis) in Solirubrobacter pauli.
